Gluconeogenesis in Zonotrichia albicollis

Class: Carbohydrate biosynthesis. Proteins placed by automatic annotation (unreviewed entries).

Member: phosphoenolpyruvate carboxykinase (GTP) (EC 4.1.1.32). Genes: PCK1 (A0A8D2MNP9)
  oxaloacetate + GTP = phosphoenolpyruvate + GDP + CO2 [RHEA:10388]
  L-seryl-[protein] + GTP = O-phospho-L-seryl-[protein] + GDP + H(+) [RHEA:64020]
Member: fructose-bisphosphatase (EC 3.1.3.11). Genes: LOC102073588 (A0A8D2MWR9), LOC102073421 (A0A8D2QGF7)
  beta-D-fructose 1,6-bisphosphate + H2O = beta-D-fructose 6-phosphate + phosphate [RHEA:11064]
Member: glucose-6-phosphatase (EC 3.1.3.9). Genes: G6PC1 (A0A8D2MDU7)
  D-glucose 6-phosphate + H2O = D-glucose + phosphate [RHEA:16689]
Member: triose-phosphate isomerase (EC 5.3.1.1); methylglyoxal synthase (EC 4.2.3.3). Genes: TPI1 (A0A8D2NFI1)
  D-glyceraldehyde 3-phosphate = dihydroxyacetone phosphate [RHEA:18585]
  dihydroxyacetone phosphate = methylglyoxal + phosphate [RHEA:17937]
